Cell Envelope Biosynthesis in Luminiphilus syltensis NOR5 1B
Subsystem of EMBL GEMs Luminiphilus syltensis NOR5 1B, a genome-scale metabolic model of Luminiphilus syltensis NOR5 1B. It holds 105 reactions and 47 genes.
The model file names no subsystems; reactions are grouped by the subsystem or pathway that their identifiers have in BiGG, VMH, KEGG or MetaCyc, so a group may be only a fragment of its pathway.

1. 3-oxoacyl-[acyl-carrier-protein] reductase (n-C4:0), EC 1.1.1.100
   Acetoacetyl-ACP + H+ + NADPH ⇌ (3R)-3-Hydroxyacyl-[acyl-carrier protein] + NADP+  (cytosol)
   Genes: WP_009018943.1 or WP_009018973.1 or WP_009021014.1 or WP_009021494.1 or WP_009021564.1 or WP_040481421.1

2. 3-hydroxyacyl-[acyl-carrier-protein] dehydratase (n-C4:0), EC 4.2.1.58
   (3R)-3-Hydroxyacyl-[acyl-carrier protein] → But-2-enoyl-[acyl-carrier protein] + H2O  (cytosol)
   Genes: WP_009018830.1 or WP_009019229.1

3. Enoyl-[acyl-carrier-protein] reductase (NADH) (n-C4:0), EC 2.3.1.-
   But-2-enoyl-[acyl-carrier protein] + H+ + NADH → Butyryl-ACP (n-C4:0ACP) + NAD+  (cytosol)

4. 3-oxoacyl-[acyl-carrier-protein] synthase (n-C6:0), EC 2.3.1.86
   Butyryl-ACP (n-C4:0ACP) + H+ + Malonyl-[acyl-carrier protein] → 3-Oxohexanoyl-[acyl-carrier protein] + Acyl carrier protein + CO2  (cytosol)
   Genes: WP_009018891.1 or WP_040482073.1

5. 3-oxoacyl-[acyl-carrier-protein] reductase (n-C6:0), EC 2.3.1.86
   3-Oxohexanoyl-[acyl-carrier protein] + H+ + NADPH ⇌ (R)-3-Hydroxyhexanoyl-[acyl-carrier protein] + NADP+  (cytosol)
   Genes: WP_009018943.1 or WP_009018973.1 or WP_009021014.1 or WP_009021494.1 or WP_009021564.1 or WP_040481421.1

6. 3-hydroxyacyl-[acyl-carrier-protein] dehydratase (n-C6:0), EC 4.2.1.59
   (R)-3-Hydroxyhexanoyl-[acyl-carrier protein] → H2O + Trans-Hex-2-enoyl-[acyl-carrier protein]  (cytosol)
   Genes: WP_009018830.1 or WP_009019229.1

7. Enoyl-[acyl-carrier-protein] reductase (NADH) (n-C6:0), EC 2.3.1.-
   H+ + NADH + Trans-Hex-2-enoyl-[acyl-carrier protein] → Hexanoyl-ACP (n-C6:0ACP) + NAD+  (cytosol)

8. 3-oxoacyl-[acyl-carrier-protein] synthase (n-C8:0), EC 2.3.1.86
   H+ + Hexanoyl-ACP (n-C6:0ACP) + Malonyl-[acyl-carrier protein] → 3-Oxooctanoyl-[acyl-carrier protein] + Acyl carrier protein + CO2  (cytosol)
   Genes: WP_009018891.1 or WP_040482073.1

9. 3-oxoacyl-[acyl-carrier-protein] reductase (n-C8:0), EC 2.3.1.86
   3-Oxooctanoyl-[acyl-carrier protein] + H+ + NADPH ⇌ (R)-3-Hydroxyoctanoyl-[acyl-carrier protein] + NADP+  (cytosol)
   Genes: WP_009018943.1 or WP_009018973.1 or WP_009021014.1 or WP_009021494.1 or WP_009021564.1 or WP_040481421.1

10. 3-hydroxyacyl-[acyl-carrier-protein] dehydratase (n-C8:0), EC 4.2.1.59
   (R)-3-Hydroxyoctanoyl-[acyl-carrier protein] → H2O + Trans-Oct-2-enoyl-[acyl-carrier protein]  (cytosol)
   Genes: WP_009018830.1 or WP_009019229.1

11. Enoyl-[acyl-carrier-protein] reductase (NADH) (n-C8:0), EC 2.3.1.-
   H+ + NADH + Trans-Oct-2-enoyl-[acyl-carrier protein] → NAD+ + Octanoyl-ACP (n-C8:0ACP)  (cytosol)

12. 3-oxoacyl-[acyl-carrier-protein] synthase (n-C10:0), EC 2.3.1.86
   H+ + Malonyl-[acyl-carrier protein] + Octanoyl-ACP (n-C8:0ACP) → 3-Oxodecanoyl-[acyl-carrier protein] + Acyl carrier protein + CO2  (cytosol)
   Genes: WP_009018891.1 or WP_040482073.1

13. 3-oxoacyl-[acyl-carrier-protein] reductase (n-C10:0), EC 2.3.1.86
   3-Oxodecanoyl-[acyl-carrier protein] + H+ + NADPH ⇌ (R)-3-Hydroxydecanoyl-[acyl-carrier protein] + NADP+  (cytosol)
   Genes: WP_009018943.1 or WP_009018973.1 or WP_009021014.1 or WP_009021494.1 or WP_009021564.1 or WP_040481421.1

14. 3-hydroxyacyl-[acyl-carrier-protein] dehydratase (n-C10:0), EC 4.2.1.59
   (R)-3-Hydroxydecanoyl-[acyl-carrier protein] → H2O + Trans-Dec-2-enoyl-[acyl-carrier protein]  (cytosol)
   Genes: WP_009018830.1 or WP_009019229.1

15. Trans-2-decenoyl-ACP isomerase
   Trans-Dec-2-enoyl-[acyl-carrier protein] ⇌ Cis-dec-3-enoyl-[acyl-carrier protein] (n-C10:1)  (cytosol)
   Genes: WP_009018830.1

16. 3-oxoacyl-[acyl-carrier-protein] synthase (n-C12:1), EC 2.3.1.41
   Cis-dec-3-enoyl-[acyl-carrier protein] (n-C10:1) + H+ + Malonyl-[acyl-carrier protein] → 3-oxo-cis-dodec-5-enoyl-[acyl-carrier protein] + Acyl carrier protein + CO2  (cytosol)
   Genes: WP_009018891.1

17. 3-oxoacyl-[acyl-carrier-protein] reductase (n-C12:1), EC 1.1.1.100
   3-oxo-cis-dodec-5-enoyl-[acyl-carrier protein] + H+ + NADPH → (R)-3-hydroxy-cis-dodec-5-enoyl-[acyl-carrier protein] + NADP+  (cytosol)
   Genes: WP_009018943.1 or WP_009018973.1 or WP_009021014.1 or WP_009021494.1 or WP_009021564.1 or WP_040481421.1

18. 3-hydroxyacyl-[acyl-carrier-protein] dehydratase (n-C12:1), EC 4.2.1.61
   (R)-3-hydroxy-cis-dodec-5-enoyl-[acyl-carrier protein] → H2O + Trans-3-cis-5-dodecenoyl-[acyl-carrier protein]  (cytosol)
   Genes: WP_009018830.1 or WP_009019229.1

19. Enoyl-[acyl-carrier-protein] reductase (NADH) (n-C12:1), EC 1.3.1.9
   H+ + NADH + Trans-3-cis-5-dodecenoyl-[acyl-carrier protein] → Cis-dodec-5-enoyl-[acyl-carrier protein] (n-C12:1) + NAD+  (cytosol)

20. 3-oxoacyl-[acyl-carrier-protein] synthase (n-C14:1), EC 2.3.1.41
   Cis-dodec-5-enoyl-[acyl-carrier protein] (n-C12:1) + H+ + Malonyl-[acyl-carrier protein] → 3-oxo-cis-myristol-7-eoyl-[acyl-carrier protein] + Acyl carrier protein + CO2  (cytosol)
   Genes: WP_009018891.1

21. 3-oxoacyl-[acyl-carrier-protein] reductase (n-C14:1), EC 1.1.1.100
   3-oxo-cis-myristol-7-eoyl-[acyl-carrier protein] + H+ + NADPH → (R)-3-hydroxy-cis-myristol-7-eoyl-[acyl-carrier protein] + NADP+  (cytosol)
   Genes: WP_009018943.1 or WP_009018973.1 or WP_009021014.1 or WP_009021494.1 or WP_009021564.1 or WP_040481421.1

22. 3-hydroxyacyl-[acyl-carrier-protein] dehydratase (n-C14:1), EC 4.2.1.61
   (R)-3-hydroxy-cis-myristol-7-eoyl-[acyl-carrier protein] → H2O + Trans-3-cis-7-myristoleoyl-[acyl-carrier protein]  (cytosol)
   Genes: WP_009018830.1 or WP_009019229.1

23. Enoyl-[acyl-carrier-protein] reductase (NADH) (n-C14:1), EC 1.3.1.9
   H+ + NADH + Trans-3-cis-7-myristoleoyl-[acyl-carrier protein] → NAD+ + Cis-tetradec-7-enoyl-[acyl-carrier protein] (n-C14:1)  (cytosol)

24. 3-oxoacyl-[acyl-carrier-protein] synthase (n-C16:1), EC 2.3.1.41
   H+ + Malonyl-[acyl-carrier protein] + Cis-tetradec-7-enoyl-[acyl-carrier protein] (n-C14:1) → 3-oxo-cis-palm-9-eoyl-[acyl-carrier protein] + Acyl carrier protein + CO2  (cytosol)
   Genes: WP_009018891.1

25. 3-oxoacyl-[acyl-carrier-protein] reductase (n-C16:1), EC 1.1.1.100
   3-oxo-cis-palm-9-eoyl-[acyl-carrier protein] + H+ + NADPH → (R)-3-hydroxy-cis-palm-9-eoyl-[acyl-carrier protein] + NADP+  (cytosol)
   Genes: WP_009018943.1 or WP_009018973.1 or WP_009021014.1 or WP_009021494.1 or WP_009021564.1 or WP_040481421.1

26. 3-hydroxyacyl-[acyl-carrier-protein] dehydratase (n-C16:1), EC 4.2.1.61
   (R)-3-hydroxy-cis-palm-9-eoyl-[acyl-carrier protein] → H2O + Trans-3-cis-9-palmitoleoyl-[acyl-carrier protein]  (cytosol)
   Genes: WP_009018830.1 or WP_009019229.1

27. Enoyl-[acyl-carrier-protein] reductase (NADH) (n-C16:1), EC 1.3.1.9
   H+ + NADH + Trans-3-cis-9-palmitoleoyl-[acyl-carrier protein] → Cis-hexadec-9-enoyl-[acyl-carrier protein] (n-C16:1) + NAD+  (cytosol)

28. 3-oxoacyl-[acyl-carrier-protein] synthase (n-C18:1), EC 2.3.1.179
   H+ + Cis-hexadec-9-enoyl-[acyl-carrier protein] (n-C16:1) + Malonyl-[acyl-carrier protein] → 3-oxo-cis-vacc-11-enoyl-[acyl-carrier protein] + Acyl carrier protein + CO2  (cytosol)
   Genes: WP_009018891.1 or WP_040482073.1

29. 3-oxoacyl-[acyl-carrier-protein] reductase (n-C18:1), EC 1.1.1.100
   3-oxo-cis-vacc-11-enoyl-[acyl-carrier protein] + H+ + NADPH → (R)-3-hydroxy-cis-vacc-11-enoyl-[acyl-carrier protein] + NADP+  (cytosol)
   Genes: WP_009018943.1 or WP_009018973.1 or WP_009021014.1 or WP_009021494.1 or WP_009021564.1 or WP_040481421.1

30. 3-hydroxyacyl-[acyl-carrier-protein] dehydratase (n-C18:1), EC 4.2.1.61
   (R)-3-hydroxy-cis-vacc-11-enoyl-[acyl-carrier protein] → H2O + Trans-3-cis-11-vacceoyl-[acyl-carrier protein]  (cytosol)
   Genes: WP_009018830.1 or WP_009019229.1

31. Enoyl-[acyl-carrier-protein] reductase (NADH) (n-C18:1), EC 1.3.1.9
   H+ + NADH + Trans-3-cis-11-vacceoyl-[acyl-carrier protein] → NAD+ + Cis-octadec-11-enoyl-[acyl-carrier protein] (n-C18:1)  (cytosol)

32. Acyl-[acyl-carrier-protein] synthetase  (n-C14:1), EC 6.2.1.20
   Acyl carrier protein + ATP + Tetradecenoate (n-C14:1) → AMP + Diphosphate + Cis-tetradec-7-enoyl-[acyl-carrier protein] (n-C14:1)  (cytosol)

33. Fatty-acyl-ACP hydrolase, EC 3.1.2.14
   H2O + Cis-tetradec-7-enoyl-[acyl-carrier protein] (n-C14:1) → Acyl carrier protein + H+ + Tetradecenoate (n-C14:1)  (cytosol)
   Genes: WP_009021323.1

34. Acyl-[acyl-carrier-protein] synthetase  (n-C12:0), EC 6.2.1.
   Acyl carrier protein + ATP + Dodecanoate (n-C12:0) → AMP + Dodecanoyl-ACP (n-C12:0ACP) + Diphosphate  (cytosol)

35. 3-oxoacyl-[acyl-carrier-protein] synthase (n-C14:0), EC 2.3.1.86
   Dodecanoyl-ACP (n-C12:0ACP) + H+ + Malonyl-[acyl-carrier protein] → 3-Oxotetradecanoyl-[acyl-carrier protein] + Acyl carrier protein + CO2  (cytosol)
   Genes: WP_009018891.1 or WP_040482073.1

36. 3-oxoacyl-[acyl-carrier-protein] reductase (n-C14:0), EC 2.3.1.86
   3-Oxotetradecanoyl-[acyl-carrier protein] + H+ + NADPH ⇌ (R)-3-Hydroxytetradecanoyl-[acyl-carrier protein] + NADP+  (cytosol)
   Genes: WP_009018943.1 or WP_009018973.1 or WP_009021014.1 or WP_009021494.1 or WP_009021564.1 or WP_040481421.1

37. 3-hydroxyacyl-[acyl-carrier-protein] dehydratase (n-C14:0), EC 4.2.1.59
   (R)-3-Hydroxytetradecanoyl-[acyl-carrier protein] → H2O + Trans-Tetradec-2-enoyl-[acyl-carrier protein]  (cytosol)
   Genes: WP_009018830.1 or WP_009019229.1

38. Enoyl-[acyl-carrier-protein] reductase (NADH) (n-C14:0), EC 2.3.1.-
   H+ + NADH + Trans-Tetradec-2-enoyl-[acyl-carrier protein] → Myristoyl-ACP (n-C14:0ACP) + NAD+  (cytosol)

39. 3-oxoacyl-[acyl-carrier-protein] synthase (n-C16:0), EC 2.3.1.86
   H+ + Malonyl-[acyl-carrier protein] + Myristoyl-ACP (n-C14:0ACP) → 3-Oxohexadecanoyl-[acyl-carrier protein] + Acyl carrier protein + CO2  (cytosol)
   Genes: WP_009018891.1 or WP_040482073.1

40. 3-oxoacyl-[acyl-carrier-protein] reductase (n-C16:0), EC 2.3.1.86
   3-Oxohexadecanoyl-[acyl-carrier protein] + H+ + NADPH ⇌ R-3-hydroxypalmitoyl-[acyl-carrier protein] + NADP+  (cytosol)
   Genes: WP_009018943.1 or WP_009018973.1 or WP_009021014.1 or WP_009021494.1 or WP_009021564.1 or WP_040481421.1

41. 3-hydroxyacyl-[acyl-carrier-protein] dehydratase (n-C16:0), EC 4.2.1.59
   R-3-hydroxypalmitoyl-[acyl-carrier protein] → H2O + Trans-Hexadec-2-enoyl-[acyl-carrier protein]  (cytosol)
   Genes: WP_009018830.1 or WP_009019229.1

42. Enoyl-[acyl-carrier-protein] reductase (NADH) (n-C16:0), EC 1.3.1.9
   H+ + NADH + Trans-Hexadec-2-enoyl-[acyl-carrier protein] → NAD+ + Palmitoyl-ACP (n-C16:0ACP)  (cytosol)

43. 3-oxoacyl-[acyl-carrier-protein] synthase (n-C18:0), EC 2.3.1.41
   H+ + Malonyl-[acyl-carrier protein] + Palmitoyl-ACP (n-C16:0ACP) → 3-Oxooctadecanoyl-[acyl-carrier protein] + Acyl carrier protein + CO2  (cytosol)
   Genes: WP_009018891.1 or WP_040482073.1

44. 3-oxoacyl-[acyl-carrier-protein] reductase (n-C18:0), EC 1.1.1.100
   3-Oxooctadecanoyl-[acyl-carrier protein] + H+ + NADPH ⇌ (R)-3-Hydroxyoctadecanoyl-[acyl-carrier protein] + NADP+  (cytosol)
   Genes: WP_009018943.1 or WP_009018973.1 or WP_009021014.1 or WP_009021494.1 or WP_009021564.1 or WP_040481421.1

45. 3-hydroxyacyl-[acyl-carrier-protein] dehydratase (n-C18:0), EC 4.2.1.61
   (R)-3-Hydroxyoctadecanoyl-[acyl-carrier protein] → H2O + Trans-octadec-2-enoyl-[acyl-carrier protein]  (cytosol)
   Genes: WP_009018830.1 or WP_009019229.1

46. Enoyl-[acyl-carrier-protein] reductase (NADH) (n-C18:0), EC 1.3.1.9
   H+ + NADH + Trans-octadec-2-enoyl-[acyl-carrier protein] → NAD+ + Octadecanoyl-ACP (n-C18:0ACP)  (cytosol)

47. Enoyl-[acyl-carrier-protein] reductase (NADPH) (n-C18:0), EC 1.3.1.10
   H+ + NADPH + Trans-octadec-2-enoyl-[acyl-carrier protein] → NADP+ + Octadecanoyl-ACP (n-C18:0ACP)  (cytosol)

48. Acyl-[acyl-carrier-protein] synthetase  (n-C10:0), EC 6.2.1.20
   Acyl carrier protein + ATP + Decanoate (n-C10:0) → AMP + Decanoyl-ACP (n-C10:0ACP) + Diphosphate  (cytosol)

49. 3-oxoacyl-[acyl-carrier-protein] synthase (n-C12:0), EC 2.3.1.86
   Decanoyl-ACP (n-C10:0ACP) + H+ + Malonyl-[acyl-carrier protein] → 3-Oxododecanoyl-[acyl-carrier protein] + Acyl carrier protein + CO2  (cytosol)
   Genes: WP_009018891.1 or WP_040482073.1

50. 3-oxoacyl-[acyl-carrier-protein] reductase (n-C12:0), EC 2.3.1.86
   3-Oxododecanoyl-[acyl-carrier protein] + H+ + NADPH ⇌ (R)-3-Hydroxydodecanoyl-[acyl-carrier protein] + NADP+  (cytosol)
   Genes: WP_009018943.1 or WP_009018973.1 or WP_009021014.1 or WP_009021494.1 or WP_009021564.1 or WP_040481421.1

51. 3-hydroxyacyl-[acyl-carrier-protein] dehydratase (n-C12:0), EC 4.2.1.59
   (R)-3-Hydroxydodecanoyl-[acyl-carrier protein] → H2O + Trans-Dodec-2-enoyl-[acyl-carrier protein]  (cytosol)
   Genes: WP_009018830.1 or WP_009019229.1

52. Enoyl-[acyl-carrier-protein] reductase (NADH) (n-C12:0), EC 2.3.1.-
   H+ + NADH + Trans-Dodec-2-enoyl-[acyl-carrier protein] → Dodecanoyl-ACP (n-C12:0ACP) + NAD+  (cytosol)

53. Fatty-acyl-ACP hydrolase, EC 3.1.2.21
   Dodecanoyl-ACP (n-C12:0ACP) + H2O → Acyl carrier protein + Dodecanoate (n-C12:0) + H+  (cytosol)
   Genes: WP_009021323.1

54. Fatty-acyl-ACP hydrolase, EC 3.1.2.21
   Decanoyl-ACP (n-C10:0ACP) + H2O → Acyl carrier protein + Decanoate (n-C10:0) + H+  (cytosol)
   Genes: WP_009021323.1

55. Fatty-acyl-ACP hydrolase, EC 3.1.2.14
   H2O + Palmitoyl-ACP (n-C16:0ACP) → Acyl carrier protein + H+ + Hexadecanoate (n-C16:0)  (cytosol)
   Genes: WP_009021323.1

56. Fatty-acyl-ACP hydrolase, EC 3.1.2.14
   H2O + Myristoyl-ACP (n-C14:0ACP) → Acyl carrier protein + H+ + Tetradecanoate (n-C14:0)  (cytosol)
   Genes: WP_009021323.1

57. Fatty-acyl-ACP hydrolase, EC 3.1.2.14
   H2O + Cis-hexadec-9-enoyl-[acyl-carrier protein] (n-C16:1) → Acyl carrier protein + H+ + Hexadecenoate (n-C16:1)  (cytosol)
   Genes: WP_009021323.1

58. Fatty-acyl-ACP hydrolase, EC 3.1.2.21
   H2O + Octanoyl-ACP (n-C8:0ACP) → Acyl carrier protein + H+ + Octanoate (n-C8:0)  (cytosol)
   Genes: WP_009021323.1

59. D-alanine-D-alanine ligase (reversible), EC 6.3.2.4
   2 D-Alanine + ATP ⇌ ADP + D-Alanyl-D-alanine + H+ + Phosphate  (cytosol)
   Genes: WP_009020777.1

60. UDP-N-acetylmuramoyl-L-alanyl-D-glutamyl-meso-2,6-diaminopimeloyl-D-alanyl-D-alanine synthetase, EC 6.3.2.10
   D-Alanyl-D-alanine + ATP + UDP-N-acetylmuramoyl-L-alanyl-D-gamma-glutamyl-meso-2,6-diaminopimelate → ADP + H+ + Phosphate + UDP-N-acetylmuramoyl-L-alanyl-D-glutamyl-meso-2,6-diaminopimeloyl-D-alanyl-D-alanine  (cytosol)
   Genes: WP_009021035.1

61. Phospho-N-acetylmuramoyl-pentapeptide-transferase (meso-2,6-diaminopimelate), EC 2.7.8.13
   Undecaprenyl phosphate + UDP-N-acetylmuramoyl-L-alanyl-D-glutamyl-meso-2,6-diaminopimeloyl-D-alanyl-D-alanine → Undecaprenyl-diphospho-N-acetylmuramoyl-L-alanyl-D-glutamyl-meso-2,6-diaminopimeloyl-D-alanyl-D-alanine + UMP  (cytosol)
   Genes: WP_009021118.1

62. UDP-N-acetylglucosamine-N-acetylmuramyl-(pentapeptide)pyrophosphoryl-undecaprenol N-acetylglucosamine transferase, EC 2.4.1.227
   UDP-N-acetyl-D-glucosamine + Undecaprenyl-diphospho-N-acetylmuramoyl-L-alanyl-D-glutamyl-meso-2,6-diaminopimeloyl-D-alanyl-D-alanine → H+ + Undecaprenyl-diphospho-N-acetylmuramoyl-(N-acetylglucosamine)-L-ala-D-glu-meso-2,6-diaminopimeloyl-D-ala-D-ala + UDP  (cytosol)
   Genes: WP_040481539.1

63. Ethanolamine ammonia-lyase, EC 4.3.1.7
   Ethanolamine → Acetaldehyde + Ammonium  (cytosol)

64. Fatty-acid-CoA ligase (decanoate transport via vectoral Co-A coupling)
   ATP [cytosol] + CoA [cytosol] + Decanoate (n-C10:0) [periplasm] + H+ [periplasm] → AMP [cytosol] + Decanoyl-CoA (n-C10:0CoA) [cytosol] + H+ [cytosol] + Diphosphate [cytosol]
   Genes: WP_009018902.1 or WP_009019028.1 or WP_009019765.1 or WP_009020181.1 or WP_009020922.1 or WP_009021543.1 or WP_081443879.1

65. Fatty-acid-CoA thioesterase (decanoate), EC 3.1.2.2
   Decanoyl-CoA (n-C10:0CoA) + H2O → CoA + Decanoate (n-C10:0) + H+  (cytosol)
   Genes: WP_081443925.1

66. Fatty-acid-CoA ligase (dodecanoate transport via vectoral Co-A coupling)
   ATP [cytosol] + CoA [cytosol] + Dodecanoate (n-C12:0) [periplasm] + H+ [periplasm] → AMP [cytosol] + Dodecanoyl-CoA (n-C12:0CoA) [cytosol] + H+ [cytosol] + Diphosphate [cytosol]
   Genes: WP_009018902.1 or WP_009019028.1 or WP_009019765.1 or WP_009020181.1 or WP_009020922.1 or WP_009021543.1 or WP_081443879.1

67. Fatty-acid-CoA thioesterase (dodecanoate), EC 3.1.2.2
   Dodecanoyl-CoA (n-C12:0CoA) + H2O → CoA + Dodecanoate (n-C12:0) + H+  (cytosol)
   Genes: WP_081443925.1

68. Fatty-acid-CoA ligase (tetradecanoate transport via vectoral Co-A coupling)
   ATP [cytosol] + CoA [cytosol] + H+ [periplasm] + Tetradecanoate (n-C14:0) [periplasm] → AMP [cytosol] + H+ [cytosol] + Diphosphate [cytosol] + Tetradecanoyl-CoA (n-C14:0CoA) [cytosol]
   Genes: WP_009018902.1 or WP_009019028.1 or WP_009019765.1 or WP_009020181.1 or WP_009020922.1 or WP_009021543.1 or WP_081443879.1

69. Fatty-acid-CoA thioesterase (tetradecanoate), EC 3.1.2.2
   H2O + Tetradecanoyl-CoA (n-C14:0CoA) → CoA + H+ + Tetradecanoate (n-C14:0)  (cytosol)
   Genes: WP_009020067.1 or WP_081443925.1

70. Fatty-acid-CoA ligase (tetradecenoate transport via vectoral Co-A coupling)
   ATP [cytosol] + CoA [cytosol] + H+ [periplasm] + Tetradecenoate (n-C14:1) [periplasm] → AMP [cytosol] + H+ [cytosol] + Diphosphate [cytosol] + Tetradecenoyl-CoA (n-C14:1CoA) [cytosol]
   Genes: WP_009018902.1 or WP_009019028.1 or WP_009019765.1 or WP_009020181.1 or WP_009020922.1 or WP_009021543.1 or WP_081443879.1

71. Fatty-acid-CoA thioesterase (tetradecenoate)
   H2O + Tetradecenoyl-CoA (n-C14:1CoA) → CoA + H+ + Tetradecenoate (n-C14:1)  (cytosol)
   Genes: WP_081443925.1

72. Fatty-acid-CoA ligase (hexadecanoate transport via vectoral Co-A coupling)
   ATP [cytosol] + CoA [cytosol] + H+ [periplasm] + Hexadecanoate (n-C16:0) [periplasm] → AMP [cytosol] + H+ [cytosol] + Palmitoyl-CoA (n-C16:0CoA) [cytosol] + Diphosphate [cytosol]
   Genes: WP_009018902.1 or WP_009019028.1 or WP_009019765.1 or WP_009020181.1 or WP_009020922.1 or WP_009021543.1 or WP_081443879.1

73. Fatty-acid-CoA thioesterase (hexadecanoate), EC 3.1.2.22
   H2O + Palmitoyl-CoA (n-C16:0CoA) → CoA + H+ + Hexadecanoate (n-C16:0)  (cytosol)
   Genes: WP_009020067.1 or WP_081443925.1

74. Fatty-acid-CoA ligase (hexadecenoate transport via vectoral Co-A coupling)
   ATP [cytosol] + CoA [cytosol] + H+ [periplasm] + Hexadecenoate (n-C16:1) [periplasm] → AMP [cytosol] + H+ [cytosol] + Hexadecenoyl-CoA (n-C16:1CoA) [cytosol] + Diphosphate [cytosol]
   Genes: WP_009018902.1 or WP_009019028.1 or WP_009019765.1 or WP_009020181.1 or WP_009020922.1 or WP_009021543.1 or WP_081443879.1

75. Fatty-acid-CoA thioesterase (hexadecenoate)
   H2O + Hexadecenoyl-CoA (n-C16:1CoA) → CoA + H+ + Hexadecenoate (n-C16:1)  (cytosol)
   Genes: WP_009020067.1 or WP_081443925.1

76. Fatty-acid-CoA ligase (octadecanoate transport via vectoral Co-A coupling)
   ATP [cytosol] + CoA [cytosol] + H+ [periplasm] + Octadecanoate (n-C18:0) [periplasm] → AMP [cytosol] + H+ [cytosol] + Diphosphate [cytosol] + Stearoyl-CoA (n-C18:0CoA) [cytosol]
   Genes: WP_009018902.1 or WP_009019028.1 or WP_009019765.1 or WP_009020181.1 or WP_009020922.1 or WP_009021543.1 or WP_081443879.1

77. Fatty-acid-CoA thioesterase (octadecanoate), EC 3.1.2.2
   H2O + Stearoyl-CoA (n-C18:0CoA) → CoA + H+ + Octadecanoate (n-C18:0)  (cytosol)
   Genes: WP_081443925.1

78. Fatty-acid-CoA ligase (octadecenoate transport via vectoral Co-A coupling)
   ATP [cytosol] + CoA [cytosol] + H+ [periplasm] + Octadecenoate (n-C18:1) [periplasm] → AMP [cytosol] + H+ [cytosol] + Octadecenoyl-CoA (n-C18:1CoA) [cytosol] + Diphosphate [cytosol]
   Genes: WP_009018902.1 or WP_009019028.1 or WP_009019765.1 or WP_009020181.1 or WP_009020922.1 or WP_009021543.1 or WP_081443879.1

79. Fatty-acid-CoA thioesterase (octadecenoate)
   H2O + Octadecenoyl-CoA (n-C18:1CoA) → CoA + H+ + Octadecenoate (n-C18:1)  (cytosol)
   Genes: WP_081443925.1

80. Fatty-acid-CoA ligase (hexanoate transport via vectoral Co-A coupling)
   ATP [cytosol] + CoA [cytosol] + H+ [periplasm] + Hexanoate (n-C6:0) [periplasm] → AMP [cytosol] + H+ [cytosol] + Hexanoyl-CoA (n-C6:0CoA) [cytosol] + Diphosphate [cytosol]
   Genes: WP_009018902.1 or WP_009019028.1 or WP_009019765.1 or WP_009020181.1 or WP_009020922.1 or WP_009021543.1 or WP_081443879.1

81. Fatty-acid-CoA thioesterase (hexanoate)
   H2O + Hexanoyl-CoA (n-C6:0CoA) → CoA + H+ + Hexanoate (n-C6:0)  (cytosol)
   Genes: WP_081443925.1

82. Fatty-acid-CoA ligase (octanoate transport via vectoral Co-A coupling)
   ATP [cytosol] + CoA [cytosol] + H+ [periplasm] + Octanoate (n-C8:0) [periplasm] → AMP [cytosol] + H+ [cytosol] + Octanoyl-CoA (n-C8:0CoA) [cytosol] + Diphosphate [cytosol]
   Genes: WP_009018902.1 or WP_009019028.1 or WP_009019765.1 or WP_009020181.1 or WP_009020922.1 or WP_009021543.1 or WP_081443879.1

83. Fatty-acid-CoA thioesterase (octanoate)
   H2O + Octanoyl-CoA (n-C8:0CoA) → CoA + H+ + Octanoate (n-C8:0)  (cytosol)
   Genes: WP_081443925.1

84. Glucosamine-1-phosphate N-acetyltransferase, EC 2.3.1.157
   Acetyl-CoA + D-Glucosamine 1-phosphate → N-Acetyl-D-glucosamine 1-phosphate + CoA + H+  (cytosol)
   Genes: WP_009020279.1 or WP_009021310.1

85. UDP-N-acetylglucosamine diphosphorylase, EC 2.7.7.23
   N-Acetyl-D-glucosamine 1-phosphate + H+ + UTP → Diphosphate + UDP-N-acetyl-D-glucosamine  (cytosol)
   Genes: WP_009020279.1 or WP_009021310.1

86. UDP-N-acetylglucosamine 1-carboxyvinyltransferase, EC 2.5.1.7
   Phosphoenolpyruvate + UDP-N-acetyl-D-glucosamine → Phosphate + UDP-N-acetyl-3-O-(1-carboxyvinyl)-D-glucosamine  (cytosol)
   Genes: WP_009021006.1

87. UDP-N-acetylenolpyruvoylglucosamine reductase, EC 1.3.1.98
   H+ + NADPH + UDP-N-acetyl-3-O-(1-carboxyvinyl)-D-glucosamine → NADP+ + UDP-N-acetylmuramate  (cytosol)
   Genes: WP_050759468.1

88. UDP-N-acetylmuramoyl-L-alanine synthetase, EC 6.3.2.8
   L-Alanine + ATP + UDP-N-acetylmuramate → ADP + H+ + Phosphate + UDP-N-acetylmuramoyl-L-alanine  (cytosol)
   Genes: WP_009019452.1

89. UDP-N-acetylmuramoyl-L-alanyl-D-glutamate synthetase, EC 6.3.2.9
   ATP + D-Glutamate + UDP-N-acetylmuramoyl-L-alanine → ADP + H+ + Phosphate + UDP-N-acetylmuramoyl-L-alanyl-D-glutamate  (cytosol)
   Genes: WP_040481542.1

90. UDP-N-acetylmuramoyl-L-alanyl-D-glutamyl-meso-2,6-diaminopimelate synthetase, EC 6.3.2.13
   Meso-2,6-Diaminoheptanedioate + ATP + UDP-N-acetylmuramoyl-L-alanyl-D-glutamate → ADP + H+ + Phosphate + UDP-N-acetylmuramoyl-L-alanyl-D-gamma-glutamyl-meso-2,6-diaminopimelate  (cytosol)
   Genes: WP_009019247.1

91. Glucose-1-phosphate thymidylyltransferase, EC 2.7.7.24
   DTTP + D-Glucose 1-phosphate + H+ → DTDPglucose + Diphosphate  (cytosol)
   Genes: WP_009020261.1 or WP_081443893.1

92. DTDPglucose 4,6-dehydratase, EC 4.2.1.46
   DTDPglucose → DTDP-4-dehydro-6-deoxy-D-glucose + H2O  (cytosol)
   Genes: WP_009019238.1 or WP_040481789.1

93. DTDP-4-dehydrorhamnose 3,5-epimerase, EC 5.1.3.13
   DTDP-4-dehydro-6-deoxy-D-glucose → DTDP-4-dehydro-6-deoxy-L-mannose  (cytosol)
   Genes: WP_009019214.1

94. DTDP-4-dehydrorhamnose reductase, EC 1.1.1.133
   DTDP-4-dehydro-6-deoxy-L-mannose + H+ + NADPH → DTDP-L-rhamnose + NADP+  (cytosol)
   Genes: WP_009021396.1

95. UTP-glucose-1-phosphate uridylyltransferase (irreversible), EC 2.7.7.9
   D-Glucose 1-phosphate + H+ + UTP → Diphosphate + UDPglucose  (cytosol)
   Genes: WP_009021136.1

96. UDPglucose 6-dehydrogenase, EC 1.1.1.22
   H2O + 2 NAD+ + UDPglucose → 3 H+ + 2 NADH + UDP-D-glucuronate  (cytosol)
   Genes: WP_040481927.1

97. Glutamine-fructose-6-phosphate transaminase, EC 2.6.1.16
   D-Fructose 6-phosphate + L-Glutamine → D-Glucosamine 6-phosphate + L-Glutamate  (cytosol)
   Genes: WP_009020801.1

98. Phosphoglucosamine mutase, EC 5.4.2.10
   D-Glucosamine 1-phosphate ⇌ D-Glucosamine 6-phosphate  (cytosol)
   Genes: WP_009020920.1 or WP_009021017.1

99. Myo-inositol 1-phosphatase, EC 3.1.3.25
   H2O + 1D-myo-Inositol 1-phosphate → Myo-Inositol + Phosphate  (cytosol)
   Genes: WP_009021495.1

100. Phospholipase A (phosphatidylglycerol)
   H2O + 0.02 Phosphatidylglycerol (Ecoli) → H+ + 0.36 Hexadecanoate (n-C16:0) + 0.07 Hexadecenoate (n-C16:1) + 0.5 Octadecenoate (n-C18:1) + 0.02 Tetradecanoate (n-C14:0) + 0.05 Tetradecenoate (n-C14:1) + 0.02 Acyl-glycerophosphoglycerol (E.coli)  (cytosol)
   Genes: WP_009021202.1

101. Lysophospholipase L (acyl-glycerophosphoglycerol)
   H2O + 0.02 Acyl-glycerophosphoglycerol (E.coli) → Glycerophosphoglycerol + H+ + 0.36 Hexadecanoate (n-C16:0) + 0.07 Hexadecenoate (n-C16:1) + 0.5 Octadecenoate (n-C18:1) + 0.02 Tetradecanoate (n-C14:0) + 0.05 Tetradecenoate (n-C14:1)  (cytosol)

102. Undecaprenyl-diphosphatase
   H2O + Undecaprenyl diphosphate → H+ + Phosphate + Undecaprenyl phosphate  (cytosol)
   Genes: WP_040482595.1

103. Undecaprenyl phosphate 4-amino-4-deoxy L-arabinose synthase
   Undecaprenyl phosphate + Uridine 5''-diphospho-{beta}-4-deoxy-4-amino-L-arabinose → Undecaprenyl phosphate-4-amino-4-deoxy-L-arabinose + UDP  (cytosol)
   Genes: WP_009021598.1

104. GDP-mannose phyrophosphatase, EC 3.6.1.21
   GDP-D-mannose + H2O → GMP + 2 H+ + D-Mannose 1-phosphate  (cytosol)

105. Mannose-1-phosphate guanylyltransferase (GDP), EC 2.7.7.22
   GDP + H+ + D-Mannose 1-phosphate → GDP-D-mannose + Phosphate  (cytosol)
   Genes: WP_009020279.1 or WP_009021404.1

Genes: WP_009018830.1, WP_009019229.1, WP_009018943.1, WP_009018973.1, WP_009021014.1, WP_009021494.1, WP_009021564.1, WP_040481421.1, WP_009018891.1, WP_040482073.1, WP_009020777.1, WP_009021323.1, WP_081443925.1, WP_009020067.1, WP_009018902.1, WP_009019028.1, WP_009019765.1, WP_009020181.1, WP_009020922.1, WP_009021543.1, WP_081443879.1, WP_009020279.1, WP_009021310.1, WP_009020261.1, WP_081443893.1, WP_009021136.1, WP_009020801.1, WP_009021404.1, WP_009021495.1, WP_009021118.1, WP_009020920.1, WP_009021017.1, WP_009021202.1, WP_009019214.1, WP_009021396.1, WP_009019238.1, WP_040481789.1, WP_009019247.1, WP_009021006.1, WP_040481539.1, WP_040481542.1, WP_009019452.1, WP_050759468.1, WP_040482595.1, WP_040481927.1, WP_009021035.1, WP_009021598.1